Protein biosynthesis > ribosome biogenesis > small ribosomal subunit (SSU) > SSU processome > pre-40S ribosomal subunit nuclear assembly > assembly factor (Rrp9/YAO1)
Coffea canephora, MapMan bin assignment (PLAZA 5.0)

Identifier: 17.1.3.2.1.8
Parent bin: Protein biosynthesis > ribosome biogenesis > small ribosomal subunit (SSU) > SSU processome > pre-40S ribosomal subunit nuclear assembly

Genes assigned to this bin (1):
- Cc09_g08220
